7,8-dihydroneopterin triphosphate biosynthesis in Kribbella solani

Class: Cofactor biosynthesis. Proteins placed by automatic annotation (unreviewed entries).

Sub-pathway: 7,8-dihydroneopterin triphosphate from GTP
Step 1 of 1: GTP cyclohydrolase I (EC 3.5.4.16). Genes: folE (HDA44_002641, A0A841DRG5), folE (HDA44_005923, A0A841DVD4)
  GTP + H2O = 7,8-dihydroneopterin 3'-triphosphate + formate + H(+) [RHEA:17473]
